Organism: Brassica rapa
Source: MapMan bin assignment (PLAZA 5.0)

Genes assigned to this bin (2):
- BraA09t41155Z
- BraA04t17318Z

MapMan bin: RNA biosynthesis > RNA polymerase II-dependent transcription > transcription co-activation > MEDIATOR complex > head module > component MED18
Identifier: 15.3.4.4.1.5
Parent bin: RNA biosynthesis > RNA polymerase II-dependent transcription > transcription co-activation > MEDIATOR complex > head module
